A KEGG organism pathway
Organism: Peptoniphilus genitalis (Prokaryotes > Bacteria > other Bacillota > Peptoniphilus)
Genes are placed on KEGG's reference pathway by orthology. The organism may not use every step.
Only part of this genome's gene assignments is listed here.

[Reaction sequence 1]
1) D-Fructose 6-phosphate => D-Glucosamine 6-phosphate. L-Glutamine + D-Fructose 6-phosphate <=> L-Glutamate + D-Glucosamine 6-phosphate (R00768, EC 2.6.1.16). Catalysed by glutamine---fructose-6-phosphate transaminase (isomerizing): glmS (M9426_00920).
2) D-Glucosamine 6-phosphate <=> alpha-D-Glucosamine 1-phosphate. alpha-D-Glucosamine 1-phosphate <=> D-Glucosamine 6-phosphate (R02060, EC 5.4.2.10). Catalysed by phosphoglucosamine mutase: glmM (M9426_01700).
3) alpha-D-Glucosamine 1-phosphate => N-Acetyl-alpha-D-glucosamine 1-phosphate. Acetyl-CoA + alpha-D-Glucosamine 1-phosphate <=> CoA + N-Acetyl-alpha-D-glucosamine 1-phosphate (R05332, EC 2.3.1.157). Catalysed by bifunctional UDP-N-acetylglucosamine pyrophosphorylase / glucosamine-1-phosphate N-acetyltransferase: glmU (M9426_07085).
4) N-Acetyl-alpha-D-glucosamine 1-phosphate => UDP-N-acetyl-alpha-D-glucosamine. UTP + N-Acetyl-alpha-D-glucosamine 1-phosphate <=> Diphosphate + UDP-N-acetyl-alpha-D-glucosamine (R00416, EC 2.7.7.23). Catalysed by bifunctional UDP-N-acetylglucosamine pyrophosphorylase / glucosamine-1-phosphate N-acetyltransferase: glmU.
5) UDP-N-acetyl-alpha-D-glucosamine => UDP-N-acetyl-3-(1-carboxyvinyl)-D-glucosamine. Phosphoenolpyruvate + UDP-N-acetyl-alpha-D-glucosamine <=> UDP-N-acetyl-3-(1-carboxyvinyl)-D-glucosamine + Orthophosphate (R00660, EC 2.5.1.7). Catalysed by UDP-N-acetylglucosamine 1-carboxyvinyltransferase: murA (M9426_05200).
6) UDP-N-acetyl-3-(1-carboxyvinyl)-D-glucosamine => UDP-N-acetylmuramate. UDP-N-acetylmuramate + NAD+ <=> UDP-N-acetyl-3-(1-carboxyvinyl)-D-glucosamine + NADH + H+ (R03191, EC 1.3.1.98). Catalysed by UDP-N-acetylmuramate dehydrogenase: murB (M9426_02805). Alternatively: UDP-N-acetylmuramate + NADP+ <=> UDP-N-acetyl-3-(1-carboxyvinyl)-D-glucosamine + NADPH + H+ (R03192, EC 1.3.1.98). Catalysed by UDP-N-acetylmuramate dehydrogenase: murB.

[Further reactions]
* UDP-N-acetyl-alpha-D-glucosamine <=> UDP-N-acetyl-D-mannosamine (R00420, EC 5.1.3.14). Catalysed by UDP-N-acetylglucosamine 2-epimerase (non-hydrolysing): wecB (M9426_02540).

Name of this pathway: Amino sugar and nucleotide sugar metabolism - Peptoniphilus genitalis
KEGG pathway pgk00520
Class: Metabolism > Glycan biosynthesis and metabolism

[Modules complete in this genome]
* UDP-GlcNAc biosynthesis, prokaryotes, Fru-6P => UDP-GlcNAc (M00909)
* UDP-MurNAc biosynthesis, Fru-6P => UDP-MurNAc (M00995)
